A KEGG organism pathway
Organism: Escherichia marmotae (Prokaryotes > Bacteria > Enterobacteria > Escherichia)
The steps and any description are KEGG's general ones. This genome's genes are matched to them by orthology.

Reaction sequence 1
Step 1: Acetyl-[acyl-carrier protein] + Malonyl-[acyl-carrier protein] => Acetoacetyl-[acp]. Acetyl-[acyl-carrier protein] + Malonyl-[acyl-carrier protein] <=> Acetoacetyl-[acp] + CO2 + Acyl-carrier protein (R04355, EC 2.3.1.179, 2.3.1.41). Catalysed by 3-oxoacyl-[acyl-carrier-protein] synthase I: C1192_00125; 3-oxoacyl-[acyl-carrier-protein] synthase II: C1192_06790.
Step 2: Acetoacetyl-[acp] <=> (3R)-3-Hydroxybutanoyl-[acyl-carrier protein]. (3R)-3-Hydroxybutanoyl-[acyl-carrier protein] + NADP+ <=> Acetoacetyl-[acp] + NADPH + H+ (R04533, EC 1.1.1.100). Catalysed by 3-oxoacyl-[acyl-carrier protein] reductase: C1192_06800.
Step 3: (3R)-3-Hydroxybutanoyl-[acyl-carrier protein] <=> But-2-enoyl-[acyl-carrier protein]. (3R)-3-Hydroxybutanoyl-[acyl-carrier protein] <=> But-2-enoyl-[acyl-carrier protein] + H2O (R04428, EC 4.2.1.59). Catalysed by 3-hydroxyacyl-[acyl-carrier protein] dehydratase / trans-2-decenoyl-[acyl-carrier protein] isomerase: C1192_07460; 3-hydroxyacyl-[acyl-carrier-protein] dehydratase: fabZ (C1192_12025).
Step 4: But-2-enoyl-[acyl-carrier protein] <=> Butyryl-[acp]. Butyryl-[acp] + NAD+ <=> But-2-enoyl-[acyl-carrier protein] + NADH + H+ (R04429, EC 1.3.1.9). Catalysed by enoyl-[acyl-carrier protein] reductase I: C1192_05605. Alternatively: Butyryl-[acp] + NADP+ <=> But-2-enoyl-[acyl-carrier protein] + NADPH + H+ (R04430, EC 1.3.1.10). Catalysed by enoyl-[acyl-carrier protein] reductase I: C1192_05605.
Step 5: Butyryl-[acp] + Malonyl-[acyl-carrier protein] => 3-Oxohexanoyl-[acp]. Butyryl-[acp] + Malonyl-[acyl-carrier protein] <=> 3-Oxohexanoyl-[acp] + CO2 + Acyl-carrier protein (R04952, EC 2.3.1.179, 2.3.1.41). Catalysed by 3-oxoacyl-[acyl-carrier-protein] synthase I: C1192_00125; 3-oxoacyl-[acyl-carrier-protein] synthase II: C1192_06790.
Step 6: 3-Oxohexanoyl-[acp] <=> (3R)-3-Hydroxyhexanoyl-[acyl-carrier protein]. (3R)-3-Hydroxyhexanoyl-[acyl-carrier protein] + NADP+ <=> 3-Oxohexanoyl-[acp] + NADPH + H+ (R04953, EC 1.1.1.100). Catalysed by 3-oxoacyl-[acyl-carrier protein] reductase: C1192_06800.
Step 7: (3R)-3-Hydroxyhexanoyl-[acyl-carrier protein] <=> trans-Hex-2-enoyl-[acp]. (3R)-3-Hydroxyhexanoyl-[acyl-carrier protein] <=> trans-Hex-2-enoyl-[acp] + H2O (R04954, EC 4.2.1.59). Catalysed by 3-hydroxyacyl-[acyl-carrier protein] dehydratase / trans-2-decenoyl-[acyl-carrier protein] isomerase: C1192_07460; 3-hydroxyacyl-[acyl-carrier-protein] dehydratase: fabZ.
Step 8: trans-Hex-2-enoyl-[acp] <=> Hexanoyl-[acp]. Hexanoyl-[acp] + NAD+ <=> trans-Hex-2-enoyl-[acp] + NADH + H+ (R04955, EC 1.3.1.9). Catalysed by enoyl-[acyl-carrier protein] reductase I: C1192_05605. Alternatively: Hexanoyl-[acp] + NADP+ <=> trans-Hex-2-enoyl-[acp] + NADPH + H+ (R04956, EC 1.3.1.10). Catalysed by enoyl-[acyl-carrier protein] reductase I: C1192_05605.
Step 9: Hexanoyl-[acp] + Malonyl-[acyl-carrier protein] => 3-Oxooctanoyl-[acp]. Hexanoyl-[acp] + Malonyl-[acyl-carrier protein] <=> 3-Oxooctanoyl-[acp] + CO2 + Acyl-carrier protein (R04957, EC 2.3.1.179, 2.3.1.41). Catalysed by 3-oxoacyl-[acyl-carrier-protein] synthase I: C1192_00125; 3-oxoacyl-[acyl-carrier-protein] synthase II: C1192_06790.
Step 10: 3-Oxooctanoyl-[acp] <=> (3R)-3-Hydroxyoctanoyl-[acyl-carrier protein]. (3R)-3-Hydroxyoctanoyl-[acyl-carrier protein] + NADP+ <=> 3-Oxooctanoyl-[acp] + NADPH + H+ (R04536, EC 1.1.1.100). Catalysed by 3-oxoacyl-[acyl-carrier protein] reductase: C1192_06800.
Step 11: (3R)-3-Hydroxyoctanoyl-[acyl-carrier protein] <=> trans-Oct-2-enoyl-[acp]. (3R)-3-Hydroxyoctanoyl-[acyl-carrier protein] <=> trans-Oct-2-enoyl-[acp] + H2O (R04537, EC 4.2.1.59). Catalysed by 3-hydroxyacyl-[acyl-carrier protein] dehydratase / trans-2-decenoyl-[acyl-carrier protein] isomerase: C1192_07460; 3-hydroxyacyl-[acyl-carrier-protein] dehydratase: fabZ.
Step 12: trans-Oct-2-enoyl-[acp] <=> Octanoyl-[acp]. Octanoyl-[acp] + NAD+ <=> trans-Oct-2-enoyl-[acp] + NADH + H+ (R04958, EC 1.3.1.9). Catalysed by enoyl-[acyl-carrier protein] reductase I: C1192_05605. Alternatively: Octanoyl-[acp] + NADP+ <=> trans-Oct-2-enoyl-[acp] + NADPH + H+ (R04959, EC 1.3.1.10). Catalysed by enoyl-[acyl-carrier protein] reductase I: C1192_05605.
Step 13: Octanoyl-[acp] + Malonyl-[acyl-carrier protein] => 3-Oxodecanoyl-[acp]. Octanoyl-[acp] + Malonyl-[acyl-carrier protein] <=> 3-Oxodecanoyl-[acp] + CO2 + Acyl-carrier protein (R04960, EC 2.3.1.179, 2.3.1.41). Catalysed by 3-oxoacyl-[acyl-carrier-protein] synthase I: C1192_00125; 3-oxoacyl-[acyl-carrier-protein] synthase II: C1192_06790.
Step 14: 3-Oxodecanoyl-[acp] <=> (3R)-3-Hydroxydecanoyl-[acyl-carrier protein]. (3R)-3-Hydroxydecanoyl-[acyl-carrier protein] + NADP+ <=> 3-Oxodecanoyl-[acp] + NADPH (R04534, EC 1.1.1.100). Catalysed by 3-oxoacyl-[acyl-carrier protein] reductase: C1192_06800.
Step 15: (3R)-3-Hydroxydecanoyl-[acyl-carrier protein] <=> trans-Dec-2-enoyl-[acp]. (3R)-3-Hydroxydecanoyl-[acyl-carrier protein] <=> trans-Dec-2-enoyl-[acp] + H2O (R04535, EC 4.2.1.59). Catalysed by 3-hydroxyacyl-[acyl-carrier protein] dehydratase / trans-2-decenoyl-[acyl-carrier protein] isomerase: C1192_07460; 3-hydroxyacyl-[acyl-carrier-protein] dehydratase: fabZ.
Step 16: trans-Dec-2-enoyl-[acp] <=> Decanoyl-[acp]. Decanoyl-[acp] + NAD+ <=> trans-Dec-2-enoyl-[acp] + NADH + H+ (R04961, EC 1.3.1.9). Catalysed by enoyl-[acyl-carrier protein] reductase I: C1192_05605. Alternatively: Decanoyl-[acp] + NADP+ <=> trans-Dec-2-enoyl-[acp] + NADPH + H+ (R04962, EC 1.3.1.10). Catalysed by enoyl-[acyl-carrier protein] reductase I: C1192_05605.
Step 17: Decanoyl-[acp] + Malonyl-[acyl-carrier protein] => 3-Oxododecanoyl-[acp]. Decanoyl-[acp] + Malonyl-[acyl-carrier protein] <=> 3-Oxododecanoyl-[acp] + CO2 + Acyl-carrier protein (R04963, EC 2.3.1.179, 2.3.1.41). Catalysed by 3-oxoacyl-[acyl-carrier-protein] synthase I: C1192_00125; 3-oxoacyl-[acyl-carrier-protein] synthase II: C1192_06790.
Step 18: 3-Oxododecanoyl-[acp] <=> (3R)-3-Hydroxydodecanoyl-[acyl-carrier protein]. (3R)-3-Hydroxydodecanoyl-[acyl-carrier protein] + NADP+ <=> 3-Oxododecanoyl-[acp] + NADPH + H+ (R04964, EC 1.1.1.100). Catalysed by 3-oxoacyl-[acyl-carrier protein] reductase: C1192_06800.
Step 19: (3R)-3-Hydroxydodecanoyl-[acyl-carrier protein] <=> trans-Dodec-2-enoyl-[acp]. (3R)-3-Hydroxydodecanoyl-[acyl-carrier protein] <=> trans-Dodec-2-enoyl-[acp] + H2O (R04965, EC 4.2.1.59). Catalysed by 3-hydroxyacyl-[acyl-carrier protein] dehydratase / trans-2-decenoyl-[acyl-carrier protein] isomerase: C1192_07460; 3-hydroxyacyl-[acyl-carrier-protein] dehydratase: fabZ.
Step 20: trans-Dodec-2-enoyl-[acp] <=> Dodecanoyl-[acyl-carrier protein]. Dodecanoyl-[acyl-carrier protein] + NAD+ <=> trans-Dodec-2-enoyl-[acp] + NADH + H+ (R04724, EC 1.3.1.9). Catalysed by enoyl-[acyl-carrier protein] reductase I: C1192_05605. Alternatively: Dodecanoyl-[acyl-carrier protein] + NADP+ <=> trans-Dodec-2-enoyl-[acp] + NADPH + H+ (R04725, EC 1.3.1.10). Catalysed by enoyl-[acyl-carrier protein] reductase I: C1192_05605.
Step 21: Dodecanoyl-[acyl-carrier protein] + Malonyl-[acyl-carrier protein] => 3-Oxotetradecanoyl-[acp]. Dodecanoyl-[acyl-carrier protein] + Malonyl-[acyl-carrier protein] <=> 3-Oxotetradecanoyl-[acp] + CO2 + Acyl-carrier protein (R04726, EC 2.3.1.179, 2.3.1.41). Catalysed by 3-oxoacyl-[acyl-carrier-protein] synthase I: C1192_00125; 3-oxoacyl-[acyl-carrier-protein] synthase II: C1192_06790.
Step 22: 3-Oxotetradecanoyl-[acp] <=> (3R)-3-Hydroxytetradecanoyl-[acyl-carrier protein]. (3R)-3-Hydroxytetradecanoyl-[acyl-carrier protein] + NADP+ <=> 3-Oxotetradecanoyl-[acp] + NADPH + H+ (R04566, EC 1.1.1.100). Catalysed by 3-oxoacyl-[acyl-carrier protein] reductase: C1192_06800.
Step 23: (3R)-3-Hydroxytetradecanoyl-[acyl-carrier protein] <=> trans-Tetradec-2-enoyl-[acp]. (3R)-3-Hydroxytetradecanoyl-[acyl-carrier protein] <=> trans-Tetradec-2-enoyl-[acp] + H2O (R04568, EC 4.2.1.59). Catalysed by 3-hydroxyacyl-[acyl-carrier protein] dehydratase / trans-2-decenoyl-[acyl-carrier protein] isomerase: C1192_07460; 3-hydroxyacyl-[acyl-carrier-protein] dehydratase: fabZ.
Step 24: trans-Tetradec-2-enoyl-[acp] <=> Tetradecanoyl-[acp]. Tetradecanoyl-[acp] + NAD+ <=> trans-Tetradec-2-enoyl-[acp] + NADH + H+ (R04966, EC 1.3.1.9). Catalysed by enoyl-[acyl-carrier protein] reductase I: C1192_05605. Alternatively: Tetradecanoyl-[acp] + NADP+ <=> trans-Tetradec-2-enoyl-[acp] + NADPH + H+ (R04967, EC 1.3.1.10). Catalysed by enoyl-[acyl-carrier protein] reductase I: C1192_05605.
Step 25: Tetradecanoyl-[acp] + Malonyl-[acyl-carrier protein] => 3-Oxohexadecanoyl-[acp]. Tetradecanoyl-[acp] + Malonyl-[acyl-carrier protein] <=> 3-Oxohexadecanoyl-[acp] + CO2 + Acyl-carrier protein (R04968, EC 2.3.1.179, 2.3.1.41). Catalysed by 3-oxoacyl-[acyl-carrier-protein] synthase I: C1192_00125; 3-oxoacyl-[acyl-carrier-protein] synthase II: C1192_06790.
Step 26: 3-Oxohexadecanoyl-[acp] <=> (3R)-3-Hydroxypalmitoyl-[acyl-carrier protein]. (3R)-3-Hydroxypalmitoyl-[acyl-carrier protein] + NADP+ <=> 3-Oxohexadecanoyl-[acp] + NADPH + H+ (R04543, EC 1.1.1.100). Catalysed by 3-oxoacyl-[acyl-carrier protein] reductase: C1192_06800.
Step 27: (3R)-3-Hydroxypalmitoyl-[acyl-carrier protein] <=> trans-Hexadec-2-enoyl-[acp]. (3R)-3-Hydroxypalmitoyl-[acyl-carrier protein] <=> trans-Hexadec-2-enoyl-[acp] + H2O (R04544, EC 4.2.1.59). Catalysed by 3-hydroxyacyl-[acyl-carrier protein] dehydratase / trans-2-decenoyl-[acyl-carrier protein] isomerase: C1192_07460; 3-hydroxyacyl-[acyl-carrier-protein] dehydratase: fabZ.
Step 28: trans-Hexadec-2-enoyl-[acp] <=> Hexadecanoyl-[acp]. Hexadecanoyl-[acp] + NAD+ <=> trans-Hexadec-2-enoyl-[acp] + NADH + H+ (R04969, EC 1.3.1.9). Catalysed by enoyl-[acyl-carrier protein] reductase I: C1192_05605. Alternatively: Hexadecanoyl-[acp] + NADP+ <=> trans-Hexadec-2-enoyl-[acp] + NADPH + H+ (R04970, EC 1.3.1.10). Catalysed by enoyl-[acyl-carrier protein] reductase I: C1192_05605.

Reaction sequence 2 (genes listed for only part of it)
Step 1: Acetyl-CoA <=> Malonyl-CoA. ATP + Acetyl-CoA + HCO3- <=> ADP + Orthophosphate + Malonyl-CoA (R00742, EC 6.4.1.2). Catalysed by acetyl-CoA carboxylase, biotin carboxylase subunit: accC (C1192_14185); acetyl-CoA carboxylase carboxyl transferase subunit alpha: C1192_12000; acetyl-CoA carboxylase carboxyl transferase subunit beta: C1192_00285; acetyl-CoA carboxylase biotin carboxyl carrier protein: C1192_14180.
Step 2: Malonyl-CoA => Malonyl-[acyl-carrier protein]. Malonyl-CoA + Acyl-carrier protein <=> CoA + Malonyl-[acyl-carrier protein] (R01626, EC 2.3.1.39). Catalysed by [acyl-carrier-protein] S-malonyltransferase: fabD (C1192_06805).
Step 3: From the substrate of step 1: Acetyl-CoA => Acetyl-[acyl-carrier protein]. Reaction R01624. No gene is listed for this step.
Step 4: Acetyl-[acyl-carrier protein] + Malonyl-[acyl-carrier protein] => Acetoacetyl-[acp]. Reaction R04355 (C1192_00125, C1192_06790), as in step 1 of reaction sequence 1.
- Alternative to steps 3-4: Acetyl-CoA + Malonyl-[acyl-carrier protein] => Acetoacetyl-[acp]. Acetyl-CoA + Malonyl-[acyl-carrier protein] <=> Acetoacetyl-[acp] + CoA + CO2 (R10707, EC 2.3.1.180). Catalysed by 3-oxoacyl-[acyl-carrier-protein] synthase III: C1192_06810, C1192_05975.

Further reactions
- Hexadecanoic acid => Palmitoyl-CoA. ATP + Hexadecanoic acid + CoA <=> AMP + Palmitoyl-CoA + Diphosphate (R01280, EC 6.2.1.3). Catalysed by long-chain-fatty-acid---CoA ligase: C1192_03305.
- Acyl-[acyl-carrier protein] + Malonyl-[acyl-carrier protein] => 3-Oxoacyl-[acyl-carrier protein]. Acyl-[acyl-carrier protein] + Malonyl-[acyl-carrier protein] <=> 3-Oxoacyl-[acyl-carrier protein] + CO2 + Acyl-carrier protein (R02768, EC 2.3.1.179, 2.3.1.41). Catalysed by 3-oxoacyl-[acyl-carrier-protein] synthase I: C1192_00125; 3-oxoacyl-[acyl-carrier-protein] synthase II: C1192_06790.
- 3-Oxoacyl-[acyl-carrier protein] <=> (3R)-3-Hydroxyacyl-[acyl-carrier protein]. (3R)-3-Hydroxyacyl-[acyl-carrier protein] + NADP+ <=> 3-Oxoacyl-[acyl-carrier protein] + NADPH + H+ (R02767, EC 1.1.1.100). Catalysed by 3-oxoacyl-[acyl-carrier protein] reductase: C1192_06800.
- (3R)-3-Hydroxyacyl-[acyl-carrier protein] <=> trans-2,3-Dehydroacyl-[acyl-carrier protein]. (3R)-3-Hydroxyacyl-[acyl-carrier protein] <=> trans-2,3-Dehydroacyl-[acyl-carrier protein] + H2O (R10208, EC 4.2.1.59). Catalysed by 3-hydroxyacyl-[acyl-carrier protein] dehydratase / trans-2-decenoyl-[acyl-carrier protein] isomerase: C1192_07460; 3-hydroxyacyl-[acyl-carrier-protein] dehydratase: fabZ.
- trans-2,3-Dehydroacyl-[acyl-carrier protein] <=> Acyl-[acyl-carrier protein]. Acyl-[acyl-carrier protein] + NAD+ <=> trans-2,3-Dehydroacyl-[acyl-carrier protein] + NADH + H+ (R01403, EC 1.3.1.9). Catalysed by enoyl-[acyl-carrier protein] reductase I: C1192_05605.
- trans-2,3-Dehydroacyl-[acyl-carrier protein] <=> Acyl-[acyl-carrier protein]. Acyl-[acyl-carrier protein] + NADP+ <=> trans-2,3-Dehydroacyl-[acyl-carrier protein] + NADPH + H+ (R01404, EC 1.3.1.10). Catalysed by enoyl-[acyl-carrier protein] reductase I: C1192_05605.
- Hexadecanoyl-[acp] + Malonyl-[acyl-carrier protein] => 3-Oxostearoyl-[acp]. Hexadecanoyl-[acp] + Malonyl-[acyl-carrier protein] <=> 3-Oxostearoyl-[acp] + Acyl-carrier protein + CO2 (R07762, EC 2.3.1.179, 2.3.1.41). Catalysed by 3-oxoacyl-[acyl-carrier-protein] synthase I: C1192_00125; 3-oxoacyl-[acyl-carrier-protein] synthase II: C1192_06790.
- 3-Oxostearoyl-[acp] <=> (3R)-3-Hydroxyoctadecanoyl-[acyl-carrier protein]. 3-Oxostearoyl-[acp] + NADPH + H+ <=> (3R)-3-Hydroxyoctadecanoyl-[acyl-carrier protein] + NADP+ (R07763, EC 1.1.1.100). Catalysed by 3-oxoacyl-[acyl-carrier protein] reductase: C1192_06800.
- (3R)-3-Hydroxyoctadecanoyl-[acyl-carrier protein] <=> (2E)-Octadecenoyl-[acp]. (3R)-3-Hydroxyoctadecanoyl-[acyl-carrier protein] <=> (2E)-Octadecenoyl-[acp] + H2O (R07764, EC 2.3.1.-, 4.2.1.-). Catalysed by 3-hydroxyacyl-[acyl-carrier-protein] dehydratase: fabZ.
- (2E)-Octadecenoyl-[acp] <=> Octadecanoyl-[acyl-carrier protein]. (2E)-Octadecenoyl-[acp] + NADH + H+ <=> Octadecanoyl-[acyl-carrier protein] + NAD+ (R07765, EC 1.3.1.9). Catalysed by enoyl-[acyl-carrier protein] reductase I: C1192_05605.
- trans-Dec-2-enoyl-[acp] <=> cis-Dec-3-enoyl-[acp] (R07639, EC 5.3.3.14). Catalysed by 3-hydroxyacyl-[acyl-carrier protein] dehydratase / trans-2-decenoyl-[acyl-carrier protein] isomerase: C1192_07460.
- Long-chain fatty acid => Long-chain acyl-CoA. ATP + Long-chain fatty acid + CoA <=> AMP + Diphosphate + Long-chain acyl-CoA (R00390, EC 6.2.1.3). Catalysed by long-chain-fatty-acid---CoA ligase: C1192_03305.

Other genes on the map
- C1192_06795: acyl carrier protein [K02078]
- C1192_24330: acyl carrier protein [K02078]
- C1192_20630: acyl carrier protein [K02078]

The pathway described above: Fatty acid biosynthesis - Escherichia marmotae
KEGG pathway ema00061
Class: Metabolism > Lipid metabolism

Modules complete in this genome
- beta-Oxidation, acyl-CoA synthesis (M00086)
- Fatty acid biosynthesis, initiation (M00082)
- Fatty acid biosynthesis, elongation (M00083)
